One subsystem of EMBL GEMs Caballeronia concitans, a genome-scale metabolic model of Caballeronia concitans: 12 reactions and 18 genes.
The model file names no subsystems; reactions are grouped by the subsystem or pathway that their identifiers have in BiGG, VMH, KEGG or MetaCyc, so a group may be only a fragment of its pathway.

1. Aspartate-semialdehyde dehydrogenase, EC 1.2.1.11
   L-Aspartate 4-semialdehyde + NADP+ + Phosphate <=> 4-Phospho-L-aspartate + H+ + NADPH  (cytosol)
   Genes: WP_087128656.1

2. Aspartate kinase, EC 2.7.2.4
   L-Aspartate + ATP <=> 4-Phospho-L-aspartate + ADP  (cytosol)
   Genes: WP_040051548.1

3. L-allo-threonine dehydrogenase, EC 1.1.1.381
   L-Allo-threonine + NADP+ <=> L-2-Amino-3-oxobutanoate + H+ + NADPH  (cytosol)
   Genes: WP_040052445.1 or WP_087128561.1

4. Dihydrodipicolinate synthase
   L-Aspartate 4-semialdehyde + Pyruvate => 2,3-Dihydrodipicolinate + H+ + 2 H2O  (cytosol)
   Genes: WP_040050592.1 or WP_040051530.1 or WP_040053405.1

5. Dihydrodipicolinate reductase (NADPH), EC 1.3.1.26
   2,3-Dihydrodipicolinate + H+ + NADPH => NADP+ + 2,3,4,5-Tetrahydrodipicolinate  (cytosol)
   Genes: WP_087128651.1

6. Tetrahydrodipicolinate succinylase, EC 2.3.1.117
   H2O + Succinyl-CoA + 2,3,4,5-Tetrahydrodipicolinate => CoA + N-Succinyl-2-L-amino-6-oxoheptanedioate  (cytosol)
   Genes: WP_040049381.1

7. Succinyldiaminopimelate transaminase, EC 2.6.1.17
   2-Oxoglutarate + N-Succinyl-LL-2,6-diaminoheptanedioate <=> L-Glutamate + N-Succinyl-2-L-amino-6-oxoheptanedioate  (cytosol)
   Genes: WP_040049382.1 or WP_040049517.1 or WP_040052325.1

8. Homoserine kinase, EC 2.7.1.39
   ATP + L-Homoserine => ADP + H+ + O-Phospho-L-homoserine  (cytosol)
   Genes: WP_040050373.1

9. Threonine synthase, EC 4.2.3.1
   H2O + O-Phospho-L-homoserine => Phosphate + L-Threonine  (cytosol)
   Genes: WP_087128157.1

10. Succinyl-diaminopimelate desuccinylase, EC 3.5.1.18
   H2O + N-Succinyl-LL-2,6-diaminoheptanedioate => LL-2,6-Diaminoheptanedioate + Succinate  (cytosol)
   Genes: WP_040049379.1 or WP_040052242.1

11. Diaminopimelate epimerase, EC 5.1.1.7
   LL-2,6-Diaminoheptanedioate <=> Meso-2,6-Diaminoheptanedioate  (cytosol)
   Genes: WP_040052783.1

12. Diaminopimelate decarboxylase, EC 4.1.1.20
   Meso-2,6-Diaminoheptanedioate + H+ => CO2 + L-Lysine  (cytosol)
   Genes: WP_040050453.1

Genes: WP_087128656.1, WP_040051548.1, WP_040052445.1, WP_087128561.1, WP_040050453.1, WP_040052783.1, WP_087128651.1, WP_040050592.1, WP_040051530.1, WP_040053405.1, WP_040050373.1, WP_040049379.1, WP_040052242.1, WP_040049382.1, WP_040049517.1, WP_040052325.1, WP_040049381.1, WP_087128157.1

Subsystem: Threonine and Lysine Metabolism